Nucleotide metabolism in Rhinopithecus bieti
Subsystem of 61621 (GEMsforTrophicLevels), a genome-scale metabolic model of Rhinopithecus bieti. It holds 125 reactions and 154 genes.

reaction | equation | compartment | EC | gene rule | PMID
HMR_3965 | dUDP + H2O -> dUMP + H+ + Pi | cytosol | 3.6.1.23 | DUT | -
HMR_3968 | ADP + dUDP <-> ATP + dUMP | cytosol | 2.7.4.9 | DTYMK | -
HMR_3966: Nucleoside-Triphosphate Diphosphatase | ATP + H2O -> AMP + H+ + PPi | mitochondria | 3.6.1.19 | ITPA | -
HMR_3967 | CDP + GDP <-> CMP + GTP | cytosol | 2.7.4.14 | CMPK1 | -
HMR_3999 | ADP + H2O -> AMP + H+ + Pi | extracellular | 3.6.1.5 | ENTPD1 or ENTPD3 or ENTPD8 | 11278936
HMR_4024 | ADP + CDP <-> ATP + CMP | cytosol | 2.7.4.14, 2.7.4.25 | CMPK1 | 10462544, 11912132, 132087, 7581800, 8867780
HMR_4026 | ADP + CDP <-> ATP + CMP | mitochondria | 2.7.4.14 | CMPK2 | 10462544, 11912132, 132087, 7581800, 8867780
HMR_4054 | ATP + thymidine -> ADP + dTMP + H+ | cytosol | 2.7.1.21 | TK1 | 1063125, 14519855, 3457791
HMR_4061 | H2O + UTP -> H+ + Pi + UDP | extracellular | 3.6.1.39, 3.6.1.5 | ENTPD1 or ENTPD3 or ENTPD8 | 15652174, 16752921, 17095758
HMR_4083 | adenosine + ATP -> ADP + AMP + H+ | mitochondria | - | DCK or ADK or LOC108529493 | -
HMR_4136 | GTP + H2O -> GDP + H+ + Pi | extracellular | 3.6.5.1, 3.6.5.2, 3.6.5.3, 3.6.5.4, 3.6.5.5, 3.6.5.6 | ENTPD4 or EEF1A2 or ENTPD1 or ENTPD3 or ENTPD8 or GFM1 or ENTPD2 or ENTPD5 or CANT1 or DNM3 or DNM1L or DNM2 or ENSRBIG00000036713 or ENTPD6 or DNM1 or EFL1 or LOC108534797 or GFM2 or TUFM or EEF2 | 15652174, 16752921, 17095758
HMR_4180 | ATP + cytidine -> ADP + CMP + H+ | cytosol | 2.7.1.48 | LOC108544133 or UCK1 | 132087, 64250
HMR_4185 | ATP + H+ + sulfate -> adenylyl sulfate + PPi | cytosol | 2.7.7.4 | PAPSS1 or PAPSS2 | 10679223
HMR_4186 | adenylyl sulfate + ATP -> ADP + H+ + PAPS | cytosol | 2.7.1.25 | PAPSS1 or PAPSS2 | 10679223, 11931637
HMR_4342 | H2O + IDP -> H+ + IMP + Pi | extracellular | 3.6.1.5, 3.6.1.6 | ENTPD4 or ENTPD1 or ENTPD3 or ENTPD8 or ENTPD2 or ENTPD5 or CANT1 or ENTPD6 | 15652174, 16752921, 17095758
HMR_4344 | 5,6-Dihydrouracil + NAD+ <-> H+ + NADH + uracil | cytosol | 1.3.1.1 | - | 1260500
HMR_4680 | 2-deoxy-D-ribose-1-phosphate + uracil <-> deoxyuridine + Pi | cytosol | 2.4.2.3 | UPP2 or UPP1 | 14038100, 14156740, 6198074, 7838140
HMR_4641 | ATP + deoxyuridine -> ADP + dUMP + H+ | cytosol | 2.7.1.21 | TK1 | 1063125, 16630572, 3457791
HMR_4483 | ATP + thymidine -> ADP + dTMP + H+ | mitochondria | 2.7.1.21 | TK2 | 1063125, 14519855, 3457791
HMR_4516 | dCDP + H2O -> dCMP + H+ + Pi | cytosol | 3.6.1.12 | DCTPP1 | 6121703
HMR_4507 | dCMP + H2O -> dUMP + NH3 | cytosol | 3.5.4.12 | DCTD | 8448179
HMR_8450 | dCDP + dGDP <-> dCMP + dGTP | cytosol | 2.7.4.14 | CMPK1 | -
HMR_8452 | 2 dCDP <-> dCMP + dCTP | cytosol | 2.7.4.14 | CMPK1 | -
HMR_8454 | dADP + dCDP <-> dATP + dCMP | cytosol | 2.7.4.14 | CMPK1 | -
HMR_7160 | 0.3 dATP + 0.2 dCTP + 0.2 dGTP + 0.3 dTTP -> DNA + PPi | cytosol | 2.7.7.7 | (POLE4 and POLE3) or (SPIB and POLD4 and POLD2) or (SPIB and POLE and POLD4 and POLE4 and POLD2 and POLE2 and POLE3 and POLA2) or POLN or POLQ or TENT4A or POLH or MYBBP1A or POLI or POLL or POLG2 or POLK or RFC5 or POLB or REV3L or POLG or POLM or POLA2 | -
HMR_7163 | DNA + H2O -> 0.3 dAMP + 0.2 dCMP + 0.2 dGMP + 0.3 dTMP + H+ | cytosol | 3.1.11.2 | ((ENSRBIG00000033968 or RAD1) and RAD9A) or ATRIP | -
HMR_7802 | 2 dADP <-> dAMP + dATP | cytosol | 2.7.4.3 | AK5 | -
HMR_7869 | dADP + UDP <-> dATP + UMP | cytosol | 2.7.4.14 | CMPK1 | -
HMR_8469 | CDP + dADP <-> CMP + dATP | cytosol | 2.7.4.14 | CMPK1 | -
HMR_7863 | CDP + UDP <-> CTP + UMP | cytosol | 2.7.4.14 | CMPK1 | -
HMR_7161 | 0.18 ATP + 0.3 CTP + 0.34 GTP + 0.18 UTP -> PPi + RNA | cytosol | 2.7.7.6, 2.7.7.19, 2.7.7.52 | (TENT2 or PAPOLA or PAPOLG) and (TUT7 or TUT1 or TUT4) and LOC108521243 and POLR2A and POLRMT and POLR1C and POLR2G and POLR1B and POLR3F and POLR2C and POLR1A and POLR2E and POLR3B and POLR2H and POLR2L and POLR1E and POLR3A and POLR3D and POLR3C and POLR2I and MTPAP and POLR1H and POLR2D and POLR3E and POLR3H and POLR3G and POLR2J and POLR2B and POLR3K and POLR2F | -
HMR_7164 | H2O + RNA -> 0.18 AMP + 0.3 CMP + 0.34 GMP + H+ + 0.18 UMP | cytosol | 3.1.11.2 | ((ENSRBIG00000033968 or RAD1) and RAD9A) or ATRIP | -
HMR_7865 | 2 UDP <-> UMP + UTP | cytosol | 2.7.4.14 | CMPK1 | -
HMR_7867 | GDP + UDP <-> GTP + UMP | cytosol | 2.7.4.14 | CMPK1 | -
HMR_7871 | dCDP + UDP <-> dCTP + UMP | cytosol | 2.7.4.14 | CMPK1 | -
HMR_8471 | CDP + dCDP <-> CMP + dCTP | cytosol | 2.7.4.14 | CMPK1 | -
HMR_7873 | dGDP + UDP <-> dGTP + UMP | cytosol | 2.7.4.14 | CMPK1 | -
HMR_8448 | CDP + dGDP <-> CMP + dGTP | cytosol | 2.7.4.14 | CMPK1 | -
HMR_8456 | dCDP + UDP <-> dCMP + UTP | cytosol | 2.7.4.14 | CMPK1 | -
HMR_8461 | dCDP + GDP <-> dCMP + GTP | cytosol | 2.7.4.3 | AK5 | -
HMR_8463 | CDP + dCDP <-> CTP + dCMP | cytosol | 2.7.4.14 | CMPK1 | -
HMR_8465 | 2 CDP <-> CMP + CTP | cytosol | 2.7.4.14 | CMPK1 | -
HMR_8467 | CDP + UDP <-> CMP + UTP | cytosol | 2.7.4.14 | CMPK1 | -
HMR_4601 | ATP + deoxyguanosine -> ADP + dGMP + H+ | mitochondria | 2.7.1.113 | DGUOK | 15748706
HMR_8481 | dADP + dGDP <-> dATP + dGMP | mitochondria | - | - | -
HMR_4633 | ATP + deoxyadenosine -> ADP + dAMP + H+ | cytosol | 2.7.1.76 | ADA or ENSRBIG00000044597 | 11812127, 202960
HMR_4806 | 10-formyl-THF + GAR -> H+ + N-formyl-GAR + THF | cytosol | 2.1.2.2 | GART | 11381136, 4084560, 9265631
HMR_5394 | guanosine + H2O -> NH3 + xanthosine | cytosol | 3.5.4.15 | - | 10348987, 14725335
HMR_7162 | 0.18 ADP + 0.3 CDP + 0.34 GDP + 0.18 UDP -> Pi + RNA | cytosol | 2.7.7.8 | (TENT2 or PAPOLA or PAPOLG) and (TUT7 or TUT1 or TUT4) and LOC108521243 and POLR2A and POLRMT and POLR1C and POLR2G and POLR1B and POLR3F and POLR2C and POLR1A and POLR2E and POLR3B and POLR2H and POLR2L and POLR1E and POLR3A and POLR3D and POLR3C and POLR2I and MTPAP and POLR1H and POLR2D and POLR3E and POLR3H and POLR3G and POLR2J and POLR2B and POLR3K and POLR2F | -
HMR_7713 | AMP + H2O -> adenosine + Pi | lysosome | 3.1.3.5 | ENSRBIG00000007793 or NT5C1A or NT5C1B or NT5E or NT5C3B or NT5C or NT5C2 or NT5C3A | -
HMR_7716 | H2O + UMP -> Pi + uridine | lysosome | 3.1.3.5 | ENSRBIG00000007793 or NT5C1A or NT5C1B or NT5E or NT5C3B or NT5C or NT5C2 or NT5C3A | -
HMR_7721 | CMP + H2O -> cytidine + Pi | lysosome | 3.1.3.5 | ENSRBIG00000007793 or NT5C1A or NT5C1B or NT5E or NT5C3B or NT5C or NT5C2 or NT5C3A | -
HMR_7725 | dTMP + H2O -> Pi + thymidine | lysosome | 3.1.3.- | ENSRBIG00000007793 or NT5C1A or NT5C1B or NT5E or NT5C3B or NT5C or NT5C2 or NT5C3A | -
HMR_7728 | GMP + H2O -> guanosine + Pi | lysosome | 3.1.3.5 | ENSRBIG00000007793 or NT5C1A or NT5C1B or NT5E or NT5C3B or NT5C or NT5C2 or NT5C3A | -
HMR_7800 | ADP + GDP <-> AMP + GTP | cytosol | 2.7.4.3 | AK5 | -
HMR_7801 | ADP + GDP <-> AMP + GTP | mitochondria | 2.7.4.10 | AK3 | -
HMR_7866 | 2 UDP <-> UMP + UTP | nucleus | 2.7.4.14 | CMPK1 | -
HMR_7864 | CDP + UDP <-> CTP + UMP | nucleus | 2.7.4.14 | CMPK1 | -
HMR_7885 | ADP + CTP <-> ATP + CDP | nucleus | 2.7.4.6 | LOC108531926 or ENSRBIG00000037529 or ENSRBIG00000044790 | -
HMR_8449 | CDP + dGDP <-> CMP + dGTP | nucleus | 2.7.4.14 | CMPK1 | -
HMR_7874 | dGDP + UDP <-> dGTP + UMP | nucleus | 2.7.4.14 | CMPK1 | -
HMR_7888 | ADP + dGTP <-> ATP + dGDP | nucleus | 2.7.4.6 | LOC108531926 or ENSRBIG00000037529 or ENSRBIG00000044790 | -
HMR_8451 | dCDP + dGDP <-> dCMP + dGTP | nucleus | 2.7.4.14 | CMPK1 | -
HMR_8453 | 2 dCDP <-> dCMP + dCTP | nucleus | 2.7.4.14 | CMPK1 | -
HMR_8455 | dADP + dCDP <-> dATP + dCMP | nucleus | 2.7.4.14 | CMPK1 | -
HMR_7870 | dADP + UDP <-> dATP + UMP | nucleus | 2.7.4.14 | CMPK1 | -
HMR_7892 | ADP + dATP <-> ATP + dADP | nucleus | 2.7.4.6 | LOC108531926 or ENSRBIG00000037529 or ENSRBIG00000044790 | -
HMR_8470 | CDP + dADP <-> CMP + dATP | nucleus | 2.7.4.14 | CMPK1 | -
HMR_7868 | GDP + UDP <-> GTP + UMP | nucleus | 2.7.4.14 | CMPK1 | -
HMR_7872 | dCDP + UDP <-> dCTP + UMP | nucleus | 2.7.4.14 | CMPK1 | -
HMR_7891 | ADP + dCTP <-> ATP + dCDP | nucleus | 2.7.4.6 | LOC108531926 or ENSRBIG00000037529 or ENSRBIG00000044790 | -
HMR_8457 | dCDP + UDP <-> dCMP + UTP | nucleus | 2.7.4.14 | CMPK1 | -
HMR_8459 | ADP + dCDP <-> ATP + dCMP | nucleus | 2.7.4.14 | CMPK1 | -
HMR_8460 | CDP + dCDP <-> CTP + dCMP | nucleus | 2.7.4.14 | CMPK1 | -
HMR_8466 | 2 CDP <-> CMP + CTP | nucleus | 2.7.4.14 | CMPK1 | -
HMR_8462 | dCDP + GDP <-> dCMP + GTP | nucleus | 2.7.4.14 | CMPK1 | -
HMR_8478 | ADP + dCMP + H+ <-> ATP + deoxycytidine | nucleus | 2.7.1.74 | DCK | -
HMR_8479 | dCMP + H+ + UDP <-> deoxycytidine + UTP | nucleus | 2.7.1.74 | DCK | -
HMR_8480 | deoxycytidine + H2O -> deoxyuridine + NH3 | nucleus | 3.5.4.5 | AICDA | -
HMR_7884 | ADP + UTP <-> ATP + UDP | nucleus | 2.7.4.6 | LOC108531926 or ENSRBIG00000037529 or ENSRBIG00000044790 | -
HMR_8468 | CDP + UDP <-> CMP + UTP | nucleus | 2.7.4.14 | CMPK1 | -
HMR_8472 | CDP + dCDP <-> CMP + dCTP | nucleus | 2.7.4.14 | CMPK1 | -
HMR_7876 | ADP + UDP <-> ATP + UMP | nucleus | 2.7.4.14 | CMPK1 | -
HMR_8458 | ADP + CDP <-> ATP + CMP | nucleus | 2.7.4.14 | CMPK1 | -
HMR_8464 | CDP + GDP <-> CMP + GTP | nucleus | 2.7.4.14 | CMPK1 | -
HMR_7875 | ADP + UDP <-> ATP + UMP | mitochondria | 2.7.4.14 | CMPK2 | -
HMR_7717 | H2O + UMP -> Pi + uridine | mitochondria | - | ENSRBIG00000007793 or NT5C1A or NT5C1B or NT5E or NT5C3B or NT5C or NT5C2 or NT5C3A | -
HMR_7878 | ADP + dITP <-> ATP + dIDP | cytosol | 2.7.4.6 | LOC108531926 or NME3 or NME6 or NME7 or ENSRBIG00000037529 or NME4 or ENSRBIG00000044790 | -
HMR_7879 | dITP + H2O -> dIMP + H+ + PPi | cytosol | 3.6.1.19 | ITPA | -
HMR_7880 | dIMP + H2O -> deoxyinosine + Pi | cytosol | 3.1.3.- | NT5C | -
HMR_7881 | ADP + dITP <-> ATP + dIDP | nucleus | 2.7.4.6 | LOC108531926 or ENSRBIG00000037529 or ENSRBIG00000044790 | -
HMR_7882 | ADP + GTP <-> ATP + GDP | nucleus | 2.7.4.6 | LOC108531926 or ENSRBIG00000037529 or ENSRBIG00000044790 | -
HMR_7883 | ADP + UTP <-> ATP + UDP | mitochondria | 2.7.4.6 | LOC108531926 or NME3 or NME6 or NME7 or AK9 or ENSRBIG00000037529 or NME4 or ENSRBIG00000044790 | -
HMR_7886 | ADP + dTTP <-> ATP + dTDP | mitochondria | 2.7.4.6 | LOC108531926 or NME3 or NME6 or NME7 or AK9 or ENSRBIG00000037529 or NME4 or ENSRBIG00000044790 | -
HMR_7887 | ADP + dTTP <-> ATP + dTDP | nucleus | 2.7.4.6 | LOC108531926 or ENSRBIG00000037529 or ENSRBIG00000044790 | -
HMR_7889 | ADP + dUTP <-> ATP + dUDP | nucleus | 2.7.4.6 | LOC108531926 or ENSRBIG00000037529 or ENSRBIG00000044790 | -
HMR_7890 | ADP + dCTP <-> ATP + dCDP | mitochondria | 2.7.4.6 | LOC108531926 or NME3 or NME6 or NME7 or AK9 or ENSRBIG00000037529 or NME4 or ENSRBIG00000044790 | -
HMR_7893 | ADP + ITP <-> ATP + IDP | nucleus | 2.7.4.6 | LOC108531926 or ENSRBIG00000037529 or ENSRBIG00000044790 | -
HMR_7894 | ADP + dITP <-> ATP + dIDP | mitochondria | 2.7.4.6 | LOC108531926 or NME3 or NME6 or NME7 or AK9 or ENSRBIG00000037529 or NME4 or ENSRBIG00000044790 | -
HMR_7895 | ADP + ITP <-> ATP + IDP | mitochondria | 2.7.4.6 | LOC108531926 or NME3 or NME6 or NME7 or AK9 or ENSRBIG00000037529 or NME4 or ENSRBIG00000044790 | -
HMR_8083 | cGMP + H2O -> GMP + H+ | nucleus | 3.1.4.35 | PDE1B or PDE2A or PDE8B or PDE10A or PDE6H or PDE9A or PDE4C or PDE1C or PDE6G or PDE3B or PDE6B or PDE6D or PDE4A or IL18BP or PDE6A or PDE1A or PDE5A or PDE7A or PDE4B or PDE11A or PDE8A or PDE4D or PDE6C or PDE7B | -
HMR_8085 | cGMP + H2O -> GMP + H+ | Golgi apparatus | 3.1.4.17 | PDE1B or PDE2A or PDE8B or PDE10A or PDE6H or PDE9A or PDE4C or PDE1C or PDE6G or PDE3B or PDE6B or PDE6D or PDE4A or IL18BP or PDE6A or PDE1A or PDE5A or PDE7A or PDE4B or PDE11A or PDE8A or PDE4D or PDE6C or PDE7B | -
HMR_8087 | cAMP + H2O -> AMP + H+ | Golgi apparatus | 3.1.4.17 | PDE1B or PDE2A or PDE8B or PDE10A or PDE6H or PDE9A or PDE4C or PDE1C or PDE6G or PDE3B or PDE6B or PDE6D or PDE4A or IL18BP or PDE6A or PDE1A or PDE5A or PDE7A or PDE4B or PDE11A or PDE8A or PDE4D or PDE6C or PDE7B | -
HMR_8443 | ADP-glucose + H2O -> AMP + glucose-1-phosphate + 2 H+ | cytosol | 3.6.1.13 | NUDT5 or NUDT9 or ADPRM | -
HMR_8444 | ADP-mannose + H2O -> AMP + 2 H+ + mannose-1-phosphate | cytosol | 3.6.1.13 | NUDT5 or NUDT9 or ADPRM | -
HMR_8445 | ATP + cytidine -> ADP + CMP + H+ | mitochondria | - | LOC108544133 or UCK1 | -
HMR_8446 | cytidine + H2O -> NH3 + uridine | nucleus | 3.5.4.5 | AICDA | -
HMR_8473 | deoxyadenosine + H2O -> deoxyinosine + NH3 | extracellular | 3.5.4.4 | ADA or ENSRBIG00000044597 | -
HMR_8474 | ATP + 2 H2O -> AMP + 2 H+ + 2 Pi | extracellular | 3.6.1.5, 3.6.1.6, 3.6.1.42 | ENTPD4 or ENTPD1 or ENTPD3 or ENTPD8 or ENTPD2 or ENTPD5 or CANT1 or ENTPD6 | -
HMR_8477 | ADP + dCMP + H+ <-> ATP + deoxycytidine | mitochondria | - | DCK | -
HMR_8482 | H+ + NADPH + oxidized thioredoxin -> NADP+ + thioredoxin | mitochondria | 1.8.1.9 | TXNRD2 or TXNRD1 or LOC108543200 or TXNRD3 | -
HMR_8483 | dUTP + H2O -> dUMP + H+ + PPi | nucleus | 3.6.1.23 | DUT | -
HMR_8484 | ATP + inosine -> ADP + H+ + IMP | mitochondria | - | - | -
HMR_8485 | H2O + UDP -> H+ + Pi + UMP | Golgi apparatus | 3.6.1.6 | ENTPD4 or CANT1 or ENTPD6 | -
HMR_8486 | adenosine + Pi <-> adenine + ribose-1-phosphate | cytosol | 2.4.2.1 | PNP | -
HMR_8487 | H2O + UMP -> Pi + uridine | extracellular | 3.1.3.5 | NT5E or NT5C3A | -
HMR_8488 | H2O + XTP -> H+ + PPi + xanthosine-5-phosphate | cytosol | 3.6.1.19 | ITPA | -
HMR_8489 | H2O + ITP -> H+ + IMP + PPi | cytosol | 3.6.1.19 | ITPA | -
HMR_8493 | dCMP + H2O -> deoxycytidine + Pi | lysosome | 3.1.3.2 | ACP2 | -
HMR_8494 | dAMP + H2O -> deoxyadenosine + Pi | lysosome | 3.1.3.2 | ACP2 | -
HMR_8495 | dGMP + H2O -> deoxyguanosine + Pi | lysosome | 3.1.3.2 | ACP2 | -
ADPRDPm: ADPribose Diphosphatase, Mitochondrial | H2O + ADP-ribose -> AMP + 2 H+ + ribose-5-phosphate | mitochondria | 3.6.1.13 | NUDT9 | 12427752, 12948489, 15347676
HMR_4640 | ATP + dUMP -> ADP + dUDP | mitochondria | 2.7.4.4, 2.7.4.9 | DTYMK | 13363863
HMR_6625 | ATP + deoxyuridine -> ADP + dUMP + H+ | mitochondria | 2.7.1.21 | TK2 | -
HMR_6626 | dUMP + H2O -> deoxyuridine + Pi | mitochondria | 3.1.3.- | ENSRBIG00000007793 or NT5C | -

Genes: DUT, ITPA, CMPK1, DTYMK, ENTPD1, ENTPD3, ENTPD8, CMPK2, TK1, DCK, ADK, LOC108529493, ENTPD4, EEF1A2, GFM1, ENTPD2, ENTPD5, CANT1, DNM3, DNM1L, DNM2, ENSRBIG00000036713, ENTPD6, DNM1, EFL1, LOC108534797, GFM2, TUFM, EEF2, LOC108544133, UCK1, PAPSS1, PAPSS2, TK2, DCTD, DCTPP1, DGUOK, ADA, ENSRBIG00000044597, UPP2, UPP1, GART, ENSRBIG00000007793, NT5C, POLE4, POLE3, SPIB, POLD4, POLD2, POLE, POLE2, POLA2, POLN, POLQ, TENT4A, POLH, MYBBP1A, POLI, POLL, POLG2, POLK, RFC5, POLB, REV3L, POLG, POLM, TENT2, PAPOLA, PAPOLG, TUT7, TUT1, TUT4, LOC108521243, POLR2A, POLRMT, POLR1C, POLR2G, POLR1B, POLR3F, POLR2C, POLR1A, POLR2E, POLR3B, POLR2H, POLR2L, POLR1E, POLR3A, POLR3D, POLR3C, POLR2I, MTPAP, POLR1H, POLR2D, POLR3E, POLR3H, POLR3G, POLR2J, POLR2B, POLR3K, POLR2F, ENSRBIG00000033968, RAD1, RAD9A, ATRIP, NT5C1A, NT5C1B, NT5E, NT5C3B, NT5C2, NT5C3A, AK5, AK3, LOC108531926, NME3, NME6, NME7, ENSRBIG00000037529, NME4, ENSRBIG00000044790, AK9, PDE1B, PDE2A, PDE8B, PDE10A, PDE6H, PDE9A, PDE4C, PDE1C, PDE6G, PDE3B, PDE6B, PDE6D, PDE4A, IL18BP, PDE6A, PDE1A, PDE5A, PDE7A, PDE4B, PDE11A, PDE8A, PDE4D, PDE6C, PDE7B, NUDT5, NUDT9, ADPRM, AICDA, TXNRD2, TXNRD1, LOC108543200, TXNRD3, PNP, ACP2